1-deoxy-D-xylulose 5-phosphate biosynthesis in Hoylesella oralis ATCC 33269

Class: Metabolic intermediate biosynthesis. Proteins placed by automatic annotation (unreviewed entries).

Sub-pathway: 1-deoxy-D-xylulose 5-phosphate from D-glyceraldehyde 3-phosphate and pyruvate
Step 1 of 1: 1-deoxy-D-xylulose-5-phosphate synthase (EC 2.2.1.7). Genes: dxs (HMPREF0663_11558, E7RQV7)
  D-glyceraldehyde 3-phosphate + pyruvate + H(+) = 1-deoxy-D-xylulose 5-phosphate + CO2 [RHEA:12605]

Not placed at a step:
Other members. Genes: dxs (HMPREF0663_10158, E7RM08)
